A KEGG organism pathway
Organism: Mammaliicoccus fleurettii (Prokaryotes > Bacteria > Bacilli > Mammaliicoccus)
The steps and any description are KEGG's general ones. This genome's genes are matched to them by orthology.

Reactions
- Malonyl-CoA + Acyl-carrier protein => Malonyl-[acyl-carrier protein]. Malonyl-CoA + Acyl-carrier protein <=> CoA + Malonyl-[acyl-carrier protein] (R01626, EC 2.3.1.39). Catalysed by [acyl-carrier-protein] S-malonyltransferase: fabD (FOB90_11850).
- Apo-[acyl-carrier protein] => Acyl-carrier protein. CoA + Apo-[acyl-carrier protein] <=> Adenosine 3',5'-bisphosphate + Acyl-carrier protein (R01625, EC 2.7.8.7). Catalysed by holo-[acyl-carrier protein] synthase: FOB90_04020.

Other genes on the map
- FOB90_11860: acyl carrier protein [K02078]

Name of this pathway: Mycolic acid biosynthesis - Mammaliicoccus fleurettii
KEGG pathway sff00074
Class: Metabolism > Lipid metabolism

Mycolic acids are alpha-alkyl, beta-hydroxy long-chain fatty acids, which are essential components of the cell walls of mycobacteria and related bacteria such as Nocardia and Rhodococcus. The structures of mycolic acids are composed of a meromycolic chain and an alpha-branch. Functional groups and carbon chain lengths vary depending on the genus, species and strain levels of bacteria. Corynebacteria also synthesize mycolic acids, called corynomycolic acids, which are shorter and less modified than mycobacterial mycolic acids. In mycobacteria, the biosynthetic pathway starts with de novo synthesis and elongation of fatty acids by FAS I and FAS II, respectively. FAS II products undergo further elongation, desaturation and modification to produce meromycolic acids, while carboxylation of very-long-chain acyl-CoA further elongated by FAS I yields carboxyacyl-CoA (alpha-branch). Mycolic beta-ketoester formed by condensation of the activated meromycolic chain and the carboxylated acyl chain, upon reduction, leads to the mature mycolate, TMM (trehalose monomycolate). Mycolyltransferase (Ag85) then catalyzes the transfer of a mycolate from TMM to the cell wall arabinogalactan and to other TMMs to form mAGP and TDM (trehalose dimycolate), respectively.
